Pathway: Biosynthesis of unsaturated fatty acids - Corynebacterium epidermidicanis
KEGG pathway cei01040
Organism: Corynebacterium epidermidicanis (Prokaryotes > Bacteria > Actinomycetota > Corynebacterium)
The steps and any description are KEGG's general ones. This genome's genes are matched to them by orthology.
Class: Metabolism > Lipid metabolism

## Reactions
* Palmitoyl-CoA => Hexadecanoic acid. Palmitoyl-CoA + H2O <=> CoA + Hexadecanoic acid (R01274, EC 3.1.2.20). Catalysed by acyl-CoA thioesterase II: CEPID_07120.
* Links Stearoyl-CoA and Oleoyl-CoA. Stearoyl-CoA + NADPH + H+ + Oxygen <=> Oleoyl-CoA + NADP+ + 2 H2O (R12048, EC 1.14.19.-). Catalysed by NADPH-dependent stearoyl-CoA 9-desaturase: desA3 (CEPID_03310); stearoyl-CoA 9-desaturase NADPH oxidoreductase: CEPID_03305.
